# nuclear factor, erythroid 2 like 2 signaling pathway

Organism: Canis lupus familiaris
Source: Rat Genome Database Pathway Ontology annotations
Evidence codes: ISO sequence orthology

Nuclear factor, 2 like 2 (Nfe2l2, also known as Nrf2) signaling pathway is one of the most important regulator of antioxidant and/or electrophilic stress responses. Upon activation, Nfe2l2 induces the expression of antioxidant, xenobiotic metabolism, and cytoprotective genes, among others. Deregulation of the pathway has been associated with various conditions, including neurodegeneration and cancer.

Genes annotated directly (27):
- PTEN (phosphatase and tensin homolog): ISO PMID:25937177
- BTRC (beta-transducin repeat containing E3 ubiquitin protein ligase): ISO PMID:24647116
- SQSTM1 (sequestosome 1): ISO PMID:24647116
- NCOA3 (nuclear receptor coactivator 3): ISO PMID:24647116
- MAFK (MAF bZIP transcription factor K): ISO PMID:24647116
- SIAH2 (siah E3 ubiquitin protein ligase 2): ISO PMID:24647116
- PALB2 (partner and localizer of BRCA2): ISO PMID:24647116
- CUL1 (cullin 1): ISO PMID:24647116
- CHD6 (chromodomain helicase DNA binding protein 6): ISO PMID:24647116
- DPP3 (dipeptidyl peptidase 3): ISO PMID:24647116
- IKBKB (inhibitor of nuclear factor kappa B kinase subunit beta): ISO PMID:24647116
- MAFG (MAF bZIP transcription factor G): ISO PMID:24647116
- NFE2L2 (NFE2 like bZIP transcription factor 2): ISO PMID:24647116
- KEAP1 (kelch like ECH associated protein 1): ISO PMID:20026152; ISO PMID:24647116
- RNF4 (ring finger protein 4): ISO PMID:24647116
- NQO1 (NAD(P)H quinone dehydrogenase 1): ISO PMID:31432116
- GSK3B (glycogen synthase kinase 3 beta): ISO PMID:25937177
- SKP1 (S-phase kinase associated protein 1): ISO PMID:24647116
- RBX1 (ring-box 1): ISO PMID:24647116
- CDKN1A (cyclin dependent kinase inhibitor 1A): ISO PMID:24647116
- CREBBP (CREB binding protein): ISO PMID:24647116
- CUL3 (cullin 3): ISO PMID:24647116
- BRCA1 (BRCA1 DNA repair associated): ISO PMID:24647116
- GADD45GIP1 (GADD45G interacting protein 1): ISO PMID:24647116
- GSK3A (glycogen synthase kinase 3 alpha): ISO PMID:25937177
- PGAM5 (PGAM family member 5, mitochondrial serine/threonine protein phosphatase): ISO PMID:24647116
- MAFF (MAF bZIP transcription factor F): ISO PMID:24647116

Identifier: PW:0000369
Synonyms: Nrf2 signaling pathway
Parent terms: is a cellular detoxification pathway; is a oxidative stress response pathway; is a transcription factor mediated signaling pathway; is a xenobiotic metabolic pathway; is a transcription pathway via transcription factor mediated signaling
